Organism: Caballeronia novacaledonica. Proteins placed by automatic annotation (unreviewed entries).

Member: hydroxybutyrate-dimer hydrolase (EC 3.1.1.22). Genes: NOV72_02989 (A0A2U3I6I4)
  (3R)-hydroxybutanoate dimer + H2O = 2 (R)-3-hydroxybutanoate + H(+) [RHEA:10172]

Pathway: butanoate metabolism (lipid metabolism) in Caballeronia novacaledonica.
